MapMan bin: Solute transport > carrier-mediated transport > TOC superfamily > TSUP transport protein
Species: Galdieria sulphuraria
Database: MapMan bin assignment (Mercator4 X4, Ensembl Plants 39)
Identifier: 24.2.6.2
Parent bin: Solute transport > carrier-mediated transport > TOC superfamily

Genes assigned to this bin (2):
- Gasu_19670 (uncharacterized protein)
- Gasu_59110 (uncharacterized protein)
